Amino sugar and nucleotide sugar metabolism - Stakelama tenebrarum
KEGG pathway spzr00520
Organism: Stakelama tenebrarum (Prokaryotes > Bacteria > Alphaproteobacteria > Stakelama)
Projected from a reference pathway through KEGG orthologs, so not all of it need apply to this organism.
Class: Metabolism > Glycan biosynthesis and metabolism

[UDP-MurNAc biosynthesis, Fru-6P => UDP-MurNAc (module M00995, complete in this genome)]
1. D-Fructose 6-phosphate => D-Glucosamine 6-phosphate. L-Glutamine + D-Fructose 6-phosphate <=> L-Glutamate + D-Glucosamine 6-phosphate (R00768, EC 2.6.1.16). Catalysed by glutamine---fructose-6-phosphate transaminase (isomerizing): glmS (G5C33_06615), G5C33_10595.
2. D-Glucosamine 6-phosphate <=> alpha-D-Glucosamine 1-phosphate. alpha-D-Glucosamine 1-phosphate <=> D-Glucosamine 6-phosphate (R02060, EC 5.4.2.10). Catalysed by phosphoglucosamine mutase: G5C33_18675.
3. alpha-D-Glucosamine 1-phosphate => N-Acetyl-alpha-D-glucosamine 1-phosphate. Acetyl-CoA + alpha-D-Glucosamine 1-phosphate <=> CoA + N-Acetyl-alpha-D-glucosamine 1-phosphate (R05332, EC 2.3.1.157). Catalysed by bifunctional UDP-N-acetylglucosamine pyrophosphorylase / glucosamine-1-phosphate N-acetyltransferase: glmU (G5C33_06605).
4. N-Acetyl-alpha-D-glucosamine 1-phosphate => UDP-N-acetyl-alpha-D-glucosamine. UTP + N-Acetyl-alpha-D-glucosamine 1-phosphate <=> Diphosphate + UDP-N-acetyl-alpha-D-glucosamine (R00416, EC 2.7.7.23). Catalysed by bifunctional UDP-N-acetylglucosamine pyrophosphorylase / glucosamine-1-phosphate N-acetyltransferase: glmU.
5. UDP-N-acetyl-alpha-D-glucosamine => UDP-N-acetyl-3-(1-carboxyvinyl)-D-glucosamine. Phosphoenolpyruvate + UDP-N-acetyl-alpha-D-glucosamine <=> UDP-N-acetyl-3-(1-carboxyvinyl)-D-glucosamine + Orthophosphate (R00660, EC 2.5.1.7). Catalysed by UDP-N-acetylglucosamine 1-carboxyvinyltransferase: murA (G5C33_19060).
6. UDP-N-acetyl-3-(1-carboxyvinyl)-D-glucosamine => UDP-N-acetylmuramate. UDP-N-acetylmuramate + NAD+ <=> UDP-N-acetyl-3-(1-carboxyvinyl)-D-glucosamine + NADH + H+ (R03191, EC 1.3.1.98). Catalysed by UDP-N-acetylmuramate dehydrogenase: murB (G5C33_08430). Alternatively: UDP-N-acetylmuramate + NADP+ <=> UDP-N-acetyl-3-(1-carboxyvinyl)-D-glucosamine + NADPH + H+ (R03192, EC 1.3.1.98). Catalysed by UDP-N-acetylmuramate dehydrogenase: murB.

[GDP-Man biosynthesis, Fru-6P => GDP-Man (module M01000, complete in this genome)]
1. D-Fructose 6-phosphate <=> D-Mannose 6-phosphate. D-Mannose 6-phosphate <=> D-Fructose 6-phosphate (R00772, EC 5.3.1.8). Catalysed by mannose-6-phosphate isomerase: G5C33_06650.
2. D-Mannose 6-phosphate <=> D-Mannose 1-phosphate (R01818, EC 5.4.2.8). Catalysed by phosphomannomutase: G5C33_03565.
3. D-Mannose 1-phosphate <=> GDP-mannose. GTP + D-Mannose 1-phosphate <=> Diphosphate + GDP-mannose (R00885, EC 2.7.7.13). Catalysed by mannose-1-phosphate guanylyltransferase: G5C33_06655.

[UDP-GlcA/GalA biosynthesis, UDP-Glc => UDP-GlcA => UDP-GalA (module M00999, complete in this genome)]
1. UDP-glucose => UDP-glucuronate. UDP-glucose + H2O + 2 NAD+ <=> UDP-glucuronate + 2 NADH + 2 H+ (R00286, EC 1.1.1.22). Catalysed by UDPglucose 6-dehydrogenase: G5C33_06685.
2. UDP-glucuronate <=> UDP-D-galacturonate (R01385, EC 5.1.3.6). Catalysed by UDP-glucuronate 4-epimerase: G5C33_06725.

[UDP-MurNAc biosynthesis, anhMurNAc => UDP-MurNAc (module M00996, partly present)]
1. 1,6-Anhydro-N-acetyl-beta-muramate => N-Acetylmuramic acid 6-phosphate. ATP + 1,6-Anhydro-N-acetyl-beta-muramate + H2O <=> ADP + N-Acetylmuramic acid 6-phosphate (R12755, EC 2.7.1.170). Catalysed by anhydro-N-acetylmuramic acid kinase: G5C33_10600.
2. N-Acetylmuramic acid 6-phosphate => N-Acetylmuramate. Reaction R11785. No gene is listed for this step.
3. N-Acetylmuramate => N-Acetylmuramic acid alpha-1-phosphate. N-Acetylmuramate + ATP <=> N-Acetylmuramic acid alpha-1-phosphate + ADP (R11024, EC 2.7.1.221). Catalysed by N-acetylmuramate 1-kinase: G5C33_09875.
4. N-Acetylmuramic acid alpha-1-phosphate => UDP-N-acetylmuramate. N-Acetylmuramic acid alpha-1-phosphate + UTP <=> UDP-N-acetylmuramate + Diphosphate (R11025, EC 2.7.7.99). Catalysed by N-acetyl-alpha-D-muramate 1-phosphate uridylyltransferase: G5C33_09880.

[UDP-Glc biosynthesis, Glc => UDP-Glc (module M00549, partly present)]
1. alpha-D-Glucose => alpha-D-Glucose 6-phosphate. ATP + alpha-D-Glucose <=> ADP + alpha-D-Glucose 6-phosphate (R01786, EC 2.7.1.2). Catalysed by glucokinase: glk (G5C33_11645).
2. alpha-D-Glucose 6-phosphate <=> D-Glucose 1-phosphate. Reaction R00959. No gene is listed for this step.
3. D-Glucose 1-phosphate <=> UDP-glucose. UTP + D-Glucose 1-phosphate <=> Diphosphate + UDP-glucose (R00289, EC 2.7.7.9). Catalysed by UTP--glucose-1-phosphate uridylyltransferase: galU (G5C33_06975).

[Further reactions]
* UDP-glucose <=> UDP-alpha-D-galactose (R00291, EC 5.1.3.2). Catalysed by UDP-glucose 4-epimerase: galE (G5C33_17665).
* UDP-N-acetyl-alpha-D-glucosamine <=> UDP-N-acetyl-D-mannosamine (R00420, EC 5.1.3.14). Catalysed by UDP-N-acetylglucosamine 2-epimerase (non-hydrolysing): wecB (G5C33_06970).
* N-Acetyl-D-glucosamine 6-phosphate => D-Glucosamine 6-phosphate. N-Acetyl-D-glucosamine 6-phosphate + H2O <=> D-Glucosamine 6-phosphate + Acetate (R02059, EC 3.5.1.25). Catalysed by N-acetylglucosamine-6-phosphate deacetylase: nagA (G5C33_10590).
* N-Acetyl-D-glucosamine => N-Acetyl-alpha-D-glucosamine 1-phosphate. N-Acetyl-D-glucosamine + ATP <=> N-Acetyl-alpha-D-glucosamine 1-phosphate + ADP (R08968, EC 2.7.1.162, 2.7.1.-). Catalysed by N-acetylmuramate 1-kinase: G5C33_09875.
* D-Glucosamine => D-Glucosamine 6-phosphate. ATP + D-Glucosamine <=> ADP + D-Glucosamine 6-phosphate (R01961, EC 2.7.1.8). Catalysed by glucosamine kinase: G5C33_10580.
* Chitobiose => N-Acetyl-D-glucosamine. Chitobiose + H2O <=> 2 N-Acetyl-D-glucosamine (R00022, EC 3.2.1.52). Catalysed by beta-N-acetylhexosaminidase: nagZ (G5C33_08485).
* N-Acetylmuramic acid 6-phosphate <=> N-Acetyl-D-glucosamine 6-phosphate. (R)-Lactate + N-Acetyl-D-glucosamine 6-phosphate <=> N-Acetylmuramic acid 6-phosphate + H2O (R08555, EC 4.2.1.126). Catalysed by N-acetylmuramic acid 6-phosphate etherase: G5C33_10615.
* alpha-D-Glucose 6-phosphate <=> beta-D-Fructose 6-phosphate (R02740, EC 5.3.1.9). Catalysed by glucose-6-phosphate isomerase: pgi (G5C33_18705).
* alpha-D-Glucose 6-phosphate <=> D-Fructose 6-phosphate (R13199, EC 5.3.1.9). Catalysed by glucose-6-phosphate isomerase: pgi.
* D-Glucose 1-phosphate <=> CDP-glucose. CTP + D-Glucose 1-phosphate <=> Diphosphate + CDP-glucose (R00956, EC 2.7.7.33). Catalysed by glucose-1-phosphate cytidylyltransferase: rfbF (G5C33_08235).
* 1,4-beta-D-Xylan => D-Xylose. D-Xylose + 1,4-beta-D-Xylan <=> 1,4-beta-D-Xylan + H2O (R01433, EC 3.2.1.37). Catalysed by xylan 1,4-beta-xylosidase: G5C33_10720, G5C33_10725.
* Arabinan => L-Arabinose. Arabinan + H2O <=> Arabinan + L-Arabinose (R01762, EC 3.2.1.55). Catalysed by alpha-L-arabinofuranosidase: G5C33_17700.
* D-Mannose => D-Mannose 6-phosphate. Protein N(pi)-phospho-L-histidine + D-Mannose <=> Protein histidine + D-Mannose 6-phosphate (R02630, EC 2.7.1.191). Catalysed by mannose PTS system EIIA component: G5C33_12820.
* D-Fructose => D-Fructose 6-phosphate. ATP + D-Fructose <=> ADP + D-Fructose 6-phosphate (R00760, EC 2.7.1.4). Catalysed by fructokinase: G5C33_06145.

[Modules complete in this genome]
* UDP-GlcNAc biosynthesis, prokaryotes, Fru-6P => UDP-GlcNAc (M00909)
* UDP-MurNAc biosynthesis, Fru-6P => UDP-MurNAc (M00995)
* UDP-GlcA/GalA biosynthesis, UDP-Glc => UDP-GlcA => UDP-GalA (M00999)
* GDP-Man biosynthesis, Fru-6P => GDP-Man (M01000)
